superpathway of isoleucine and valine biosynthesis

Organism: Solanum tuberosum
Source: PotatoCyc table of 20230103 (computationally predicted pathway/genome database)

Reaction steps:
[L-valine biosynthesis]
1. H+ + 2 pyruvate => (S)-2-acetolactate + CO2 (EC 2.2.1.6; ACETOLACTSYN-RXN)
   enzyme: acetolactate synthase, encoded by Soltu.DM.03G005810, Soltu.DM.06G016290, Soltu.DM.07G023080, Soltu.DM.11G003850, Soltu.DM.12G019780, Soltu.DM.12G019790, Soltu.DM.12G019800
2. (S)-2-acetolactate + NADPH + H+ => (2R)-2,3-dihydroxy-3-methylbutanoate + NADP+ (EC 1.1.1.86; ACETOLACTREDUCTOISOM-RXN)
   enzyme: (2R)-2,3-dihydroxy-3-methylbutanoate:NADP+ oxidoreductase (isomerizing), encoded by Soltu.DM.07G020660, Soltu.DM.12G028430
3. (2R)-2,3-dihydroxy-3-methylbutanoate => 3-methyl-2-oxobutanoate + H2O (EC 4.2.1.9; DIHYDROXYISOVALDEHYDRAT-RXN)
   enzyme: 2,3-dihydroxy-isovalerate dehydratase, encoded by Soltu.DM.05G023600, Soltu.DM.12G010710
4. L-glutamate + 3-methyl-2-oxobutanoate <=> L-valine + 2-oxoglutarate (EC 2.6.1.42; BRANCHED-CHAINAMINOTRANSFERVAL-RXN)
   no enzyme is linked to this step in the database
[L-isoleucine biosynthesis I (from threonine)]
5. L-threonine => (Z)-2-aminobutenoate + H2O (RXN-15122)
   enzyme: enzyme, encoded by Soltu.DM.09G004660, Soltu.DM.10G021010, Soltu.DM.10G021020, Soltu.DM.10G024620, Soltu.DM.10G024870
6. (Z)-2-aminobutenoate => 2-iminobutanoate (RXN-15121; spontaneous)
7. 2-iminobutanoate + H2O => 2-oxobutanoate + ammonium (EC 3.5.99.10; RXN-15123; spontaneous)
   follows step 5
8. H+ + pyruvate + 2-oxobutanoate => (S)-2-aceto-2-hydroxybutanoate + CO2 (EC 2.2.1.6; ACETOOHBUTSYN-RXN)
   no enzyme is linked to this step in the database
   follows step 5
9. H+ + (S)-2-aceto-2-hydroxybutanoate + NADPH => (R)-2,3-dihydroxy-3-methylpentanoate + NADP+ (EC 1.1.1.86; ACETOOHBUTREDUCTOISOM-RXN)
   no enzyme is linked to this step in the database
10. (R)-2,3-dihydroxy-3-methylpentanoate => (3S)-3-methyl-2-oxopentanoate + H2O (EC 4.2.1.9; DIHYDROXYMETVALDEHYDRAT-RXN)
   no enzyme is linked to this step in the database
11. L-glutamate + (3S)-3-methyl-2-oxopentanoate => L-isoleucine + 2-oxoglutarate (EC 2.6.1.42; BRANCHED-CHAINAMINOTRANSFERILEU-RXN)
   no enzyme is linked to this step in the database

Genes (16): Soltu.DM.03G005810, Soltu.DM.06G016290, Soltu.DM.07G023080, Soltu.DM.11G003850, Soltu.DM.12G019780, Soltu.DM.12G019790, Soltu.DM.12G019800, Soltu.DM.07G020660, Soltu.DM.12G028430, Soltu.DM.05G023600, Soltu.DM.12G010710, Soltu.DM.09G004660, Soltu.DM.10G021010, Soltu.DM.10G021020, Soltu.DM.10G024620, Soltu.DM.10G024870

Identifier: ILE-VAL-PWY
Pathway class: Amino acid families
Sub-pathways: L-isoleucine biosynthesis I (from threonine); L-valine biosynthesis
Evidence in the reference record: computational
